A KEGG organism pathway
Organism: Thiomicrospira sp. S5 (Prokaryotes > Bacteria > other Gammaproteobacteria > Thiomicrospira)
Projected from a reference pathway through KEGG orthologs, so not all of it need apply to this organism.

[Reaction sequence 1 (genes listed for only part of it)]
1. Pyruvate => (R)-2-Methylmalate. Reaction R07399. No gene is listed for this step.
2. (R)-2-Methylmalate <=> 2-Methylmaleate. (R)-2-Methylmalate <=> 2-Methylmaleate + H2O (R03896, EC 4.2.1.35). Catalysed by 3-isopropylmalate/(R)-2-methylmalate dehydratase large subunit: AYJ59_09275; 3-isopropylmalate/(R)-2-methylmalate dehydratase small subunit: AYJ59_09270.
3. 2-Methylmaleate <=> D-erythro-3-Methylmalate. 2-Methylmaleate + H2O <=> D-erythro-3-Methylmalate (R03898, EC 4.2.1.35). Catalysed by 3-isopropylmalate/(R)-2-methylmalate dehydratase large subunit: AYJ59_09275; 3-isopropylmalate/(R)-2-methylmalate dehydratase small subunit: AYJ59_09270.
4. D-erythro-3-Methylmalate <=> 2-Oxobutanoate. 2-Oxobutanoate + CO2 + NADH + H+ <=> D-erythro-3-Methylmalate + NAD+ (R00994, EC 1.1.1.85). Catalysed by 3-isopropylmalate dehydrogenase: AYJ59_09265.

[Further reactions]
- Pyruvate => (S)-2-Acetolactate. (S)-2-Acetolactate + CO2 <=> 2 Pyruvate (R00226, EC 2.2.1.6). Catalysed by acetolactate synthase I/II/III large subunit: AYJ59_00290, AYJ59_01835, AYJ59_09970; acetolactate synthase I/III small subunit: AYJ59_09965.
- Itaconate <=> Itaconyl-CoA. ATP + Itaconate + CoA <=> ADP + Orthophosphate + Itaconyl-CoA (R02404, EC 6.2.1.5). Catalysed by succinyl-CoA synthetase alpha subunit: AYJ59_06465; succinyl-CoA synthetase beta subunit: sucC (AYJ59_06460).

The pathway described above: C5-Branched dibasic acid metabolism - Thiomicrospira sp. S5
KEGG pathway thio00660
Class: Metabolism > Carbohydrate metabolism
